AGORA2 Klebsiella oxytoca ERR2221287: Biotin metabolism
Organism: Klebsiella oxytoca ERR2221287
7 reactions and 11 genes.
Reactions are grouped by the subsystem they have in other AGORA2 strains.

- L-alanine + H+ + Pimeloyl-CoA ⇌ 8-Amino-7-oxononanoate + CO2 + CoA in the cytoplasm. 8-amino-7-oxononanoate synthase (EC 2.3.1.47), encoded by ERR2221287.contigs.RAST.CDS.4645.
- 8-Amino-7-oxononanoate + S-Adenosyl-L-methionine ⇌ S-Adenosyl-4-methylthio-2-oxobutanoate + 7,8-Diaminononanoate in the cytoplasm. adenosylmethionine-8-amino-7-oxononanoate transaminase (EC 2.6.1.62), encoded by ERR2221287.contigs.RAST.CDS.4643 or ERR2221287.contigs.RAST.CDS.2248.
- ATP + CO2 + 7,8-Diaminononanoate → ADP + Dethiobiotin + 3 H+ + phosphate in the cytoplasm. dethiobiotin synthase (EC 6.3.3.3), encoded by ERR2221287.contigs.RAST.CDS.4647 or ERR2221287.contigs.RAST.CDS.4299.
- S-Adenosyl-L-methionine + Dethiobiotin + Sulfur → Biotin + 5-Deoxyadenosine + H+ + L-methionine in the cytoplasm. Biotin synthase (EC 2.8.1.6), encoded by ERR2221287.contigs.RAST.CDS.4644.
- d-biotin d-sulfoxide + H+ + NADH → Biotin + H2O + NAD+ in the cytoplasm. Biotin sulfoxide reductase (EC 1.-.-.-), encoded by ERR2221287.contigs.RAST.CDS.5467 or ERR2221287.contigs.RAST.CDS.4471.
- d-biotin d-sulfoxide + H+ + NADPH → Biotin + H2O + NADP+ in the cytoplasm. Biotin sulfoxide reductase (EC 1.-.-.-), encoded by ERR2221287.contigs.RAST.CDS.4471 or ERR2221287.contigs.RAST.CDS.5467.
- Holocarboxylase (biotin covalent bound to Lys residue of apoC) + ATP + Bicarbonate → ADP + Carboxybiotin-carboxyl-carrier protein + H+ + phosphate in the cytoplasm. biotin-carboxyl-carrier-protein:carbon-dioxide ligase (ADP-forming), encoded by ERR2221287.contigs.RAST.CDS.1290 and ERR2221287.contigs.RAST.CDS.3207 and ERR2221287.contigs.RAST.CDS.3208 and unknown gene.

Genes: ERR2221287.contigs.RAST.CDS.4643, ERR2221287.contigs.RAST.CDS.2248, ERR2221287.contigs.RAST.CDS.4645, ERR2221287.contigs.RAST.CDS.5467, ERR2221287.contigs.RAST.CDS.4471, ERR2221287.contigs.RAST.CDS.1290, ERR2221287.contigs.RAST.CDS.3207, ERR2221287.contigs.RAST.CDS.3208, ERR2221287.contigs.RAST.CDS.4644, ERR2221287.contigs.RAST.CDS.4647, ERR2221287.contigs.RAST.CDS.4299